XMP biosynthesis via de novo pathway in Fonsecaea erecta

Class: Purine metabolism. Proteins placed by automatic annotation (unreviewed entries).

Sub-pathway: XMP from IMP
Step 1 of 1: IMP dehydrogenase (EC 1.1.1.205). Genes: AYL99_00039 (A0A178ZWJ4)
  IMP + NAD(+) + H2O = XMP + NADH + H(+) [RHEA:11708]
